Amino acid biosynthesis

Organism: Cannabis sativa
Source: Plant Reactome R-CSC-5655122; GO: amino acid biosynthetic process (GO:0008652)

Inferred computationally, by protein orthology, from the curated rice pathway; names of forms and residue numbers follow that pathway's proteins.

Part of: Amino acid metabolism
Sub-pathways:
- Alanine biosynthesis III
- Beta-alanine biosynthesis I
- Beta-alanine biosynthesis II
- Beta-alanine biosynthesis III
- Arginine biosynthesis
- Arginine biosynthesis II (acetyl cycle)
- Arginine degradation
- Asparagine biosynthesis
- Asparagine biosynthesis III
- Aspartate biosynthesis I
- Canavanine biosynthesis
- Citrulline biosynthesis
- Cysteine biosynthesis I
- Glutamate biosynthesis I
- Glutamate biosynthesis V
- Glutamine biosynthesis I
- Glycine biosynthesis I
- Histidine biosynthesis I
- Homocysteine biosynthesis
- Homoserine biosynthesis
- Isoleucine biosynthesis from threonine
- Leucine biosynthesis
- Lysine biosynthesis I
- Lysine biosynthesis II
- Lysine biosynthesis VI
- Methionine biosynthesis II
- Ornithine biosynthesis
- Phenylalanine biosynthesis I
- Tryptophan biosynthesis
- Proline biosynthesis I
- Proline biosynthesis V (from arginine)
- Threonine biosynthesis from homoserine
- Valine biosynthesis
- Chorismate biosynthesis
- Glycine betaine biosynthesis III

Members (sub-pathways included) (123): LOC115697365, LOC115697488, LOC115697703, LOC115697888, LOC115698941, LOC115699010, LOC115699249, LOC115699366, LOC115699642, LOC115699651, LOC115699744, LOC115699837, LOC115700776, LOC115700829, LOC115701054, LOC115701114, LOC115701162, LOC115702146, LOC115702598, LOC115704142, LOC115705493, LOC115705837, LOC115706054, LOC115706566, LOC115706623, LOC115706632, LOC115706734, LOC115706741, LOC115709025, LOC115709114, LOC115709312, LOC115709315, LOC115709779, LOC115710723, LOC115711280, LOC115712220, LOC115712503, LOC115712660, LOC115712750, LOC115713163, LOC115713575, LOC115714042, LOC115714261, LOC115714346, LOC115715268, LOC115715692, LOC115715831, LOC115716471, LOC115716632, LOC115716722, LOC115718543, LOC115718896, LOC115719033, LOC115720568, LOC115721090, LOC115721145, LOC115722196, LOC115722271, LOC115722787, evm.TU.01.1342, evm.TU.01.15, evm.TU.01.3012, evm.TU.01.482, evm.TU.01.484, evm.TU.01.49, evm.TU.01.844, evm.TU.01.959, evm.TU.02.1046, evm.TU.02.1362, evm.TU.02.1861, evm.TU.02.2341, evm.TU.02.2547, evm.TU.02.2676, evm.TU.02.2769, evm.TU.02.3259, evm.TU.02.508, evm.TU.03.1674, evm.TU.03.202, evm.TU.03.294, evm.TU.03.763, evm.TU.04.104, evm.TU.04.1213, evm.TU.04.1576, evm.TU.04.2023, evm.TU.04.2064, evm.TU.04.2460, evm.TU.04.251, evm.TU.04.365, evm.TU.04.963, evm.TU.05.1100, evm.TU.05.1834, evm.TU.05.661, evm.TU.05.838, evm.TU.06.1814, evm.TU.07.1114, evm.TU.07.159, evm.TU.07.1658, evm.TU.07.1693, evm.TU.07.1722, evm.TU.07.1787, evm.TU.07.243, evm.TU.07.565, evm.TU.08.1160, evm.TU.08.118, evm.TU.08.1667, evm.TU.08.1788, evm.TU.09.119, evm.TU.10.1381, evm.TU.10.1382, evm.TU.10.1384, evm.TU.10.1455, evm.TU.10.1651, evm.TU.10.2000, evm.TU.10.546, novel_gene_2488_5bd9a17a, novel_gene_2489_5bd9a17a, novel_gene_2490_5bd9a17a, novel_gene_2496_5bd9a17a, novel_gene_2498_5bd9a17a, novel_gene_2597_5bd9a17a, novel_gene_2806_5bd9a17a, novel_gene_42_5bda875f, novel_gene_853_5bd9a17a